Lipoic acid metabolism - Amycolatopsis thermalba
KEGG pathway athm00785
Organism: Amycolatopsis thermalba (Prokaryotes > Bacteria > Actinomycetota > Amycolatopsis)
The steps and any description are KEGG's general ones. This genome's genes are matched to them by orthology.
Class: Metabolism > Metabolism of cofactors and vitamins

Pyruvate oxidation, pyruvate => acetyl-CoA (module M00307, complete in this genome)
1) Pyruvate + Thiamin diphosphate => 2-(alpha-Hydroxyethyl)thiamine diphosphate. Pyruvate + Thiamin diphosphate <=> 2-(alpha-Hydroxyethyl)thiamine diphosphate + CO2 (R00014, EC 1.2.4.1). Catalysed by pyruvate dehydrogenase E1 component: aceE (L1857_28795).
2) 2-(alpha-Hydroxyethyl)thiamine diphosphate + Enzyme N6-(lipoyl)lysine <=> [Dihydrolipoyllysine-residue acetyltransferase] S-acetyldihydrolipoyllysine + Thiamin diphosphate (R03270, EC 1.2.4.1). Catalysed by pyruvate dehydrogenase E1 component: aceE.
3) [Dihydrolipoyllysine-residue acetyltransferase] S-acetyldihydrolipoyllysine => Acetyl-CoA + Enzyme N6-(dihydrolipoyl)lysine. Acetyl-CoA + Enzyme N6-(dihydrolipoyl)lysine <=> CoA + [Dihydrolipoyllysine-residue acetyltransferase] S-acetyldihydrolipoyllysine (R02569, EC 2.3.1.12). Catalysed by pyruvate dehydrogenase E2 component (dihydrolipoyllysine-residue acetyltransferase): sucB (L1857_28580).
  Alternative to steps 1-3: Pyruvate => Acetyl-CoA. Pyruvate + CoA + NAD+ <=> Acetyl-CoA + CO2 + NADH + H+ (R00209, EC 1.2.1.104). Catalysed by pyruvate dehydrogenase E1 component: aceE; dihydrolipoyl dehydrogenase: lpdA (L1857_28575), lpdA (L1857_29660); pyruvate dehydrogenase E2 component (dihydrolipoyllysine-residue acetyltransferase): sucB.
4) Enzyme N6-(dihydrolipoyl)lysine <=> Enzyme N6-(lipoyl)lysine. Enzyme N6-(dihydrolipoyl)lysine + NAD+ <=> Enzyme N6-(lipoyl)lysine + NADH + H+ (R07618, EC 1.8.1.4). Catalysed by dihydrolipoyl dehydrogenase: lpdA.

Lipoic acid biosynthesis, plants and bacteria, octanoyl-ACP => dihydrolipoyl-E2/H (module M00881, complete in this genome)
1) Octanoyl-[acp] => [Lipoyl-carrier protein E2]-N6-octanoyl-L-lysine. Octanoyl-[acp] + Lipoyl-carrier protein E2 <=> [Lipoyl-carrier protein E2]-N6-octanoyl-L-lysine + Acyl-carrier protein (R12427, EC 2.3.1.181). Catalysed by lipoyl(octanoyl) transferase: lipB (L1857_28605).
2) [Lipoyl-carrier protein E2]-N6-octanoyl-L-lysine => Enzyme N6-(dihydrolipoyl)lysine. [Lipoyl-carrier protein E2]-N6-octanoyl-L-lysine + [Fe-S] cluster scaffold protein carrying a [4Fe-4S]2+ cluster + 2 S-Adenosyl-L-methionine + 2 Reduced [2Fe-2S] ferredoxin + 8 H+ <=> Enzyme N6-(dihydrolipoyl)lysine + [Fe-S] cluster scaffold protein + 2 Hydrogen sulfide + 4 Fe2+ + 2 L-Methionine + 2 5'-Deoxyadenosine + 2 Oxidized [2Fe-2S] ferredoxin (R12423, EC 2.8.1.8). Catalysed by lipoyl synthase: lipA (L1857_28630).
3) From the substrate of step 1: Octanoyl-[acp] => [Glycine cleavage system H]-N6-octanoyl-L-lysine. Octanoyl-[acp] + Glycine cleavage system H <=> [Glycine cleavage system H]-N6-octanoyl-L-lysine + Acyl-carrier protein (R12428, EC 2.3.1.181). Catalysed by lipoyl(octanoyl) transferase: lipB.
4) [Glycine cleavage system H]-N6-octanoyl-L-lysine => Dihydrolipoylprotein. [Glycine cleavage system H]-N6-octanoyl-L-lysine + [Fe-S] cluster scaffold protein carrying a [4Fe-4S]2+ cluster + 2 S-Adenosyl-L-methionine + 2 Reduced [2Fe-2S] ferredoxin + 8 H+ <=> Dihydrolipoylprotein + [Fe-S] cluster scaffold protein + 2 Hydrogen sulfide + 4 Fe2+ + 2 L-Methionine + 2 5'-Deoxyadenosine + 2 Oxidized [2Fe-2S] ferredoxin (R12424, EC 2.8.1.8). Catalysed by lipoyl synthase: lipA.

Glycine cleavage system (module M00621, complete in this genome)
1) Glycine + Lipoylprotein <=> [Protein]-S8-aminomethyldihydrolipoyllysine + CO2 (R03425, EC 1.4.4.2). Catalysed by glycine cleavage system P protein (glycine dehydrogenase): gcvP (L1857_29825).
2) [Protein]-S8-aminomethyldihydrolipoyllysine + Tetrahydrofolate <=> Dihydrolipoylprotein + 5,10-Methylenetetrahydrofolate + Ammonia (R04125, EC 2.1.2.10). Catalysed by glycine cleavage system T protein (aminomethyltransferase): gcvT (L1857_29820).
3) Dihydrolipoylprotein <=> Lipoylprotein. Dihydrolipoylprotein + NAD+ <=> Lipoylprotein + NADH + H+ (R03815, EC 1.8.1.4). Catalysed by dihydrolipoyl dehydrogenase: lpdA.
4) From the substrate of step 2: Glycine + Tetrahydrofolate => Ammonia + 5,10-Methylenetetrahydrofolate. Glycine + Tetrahydrofolate + NAD+ <=> 5,10-Methylenetetrahydrofolate + Ammonia + CO2 + NADH + H+ (R01221, EC 1.4.1.27). Catalysed by glycine cleavage system P protein (glycine dehydrogenase): gcvP; dihydrolipoyl dehydrogenase: lpdA; glycine cleavage system T protein (aminomethyltransferase): gcvT; glycine cleavage system H protein: gcvH (L1857_17890).

Further reactions
  Links Enzyme N6-(dihydrolipoyl)lysine + 2-Methylpropanoyl-CoA and [Dihydrolipoyllysine-residue (2-methylpropanoyl)transferase] S-(2-methylpropanoyl)dihydrolipoyllysine. 2-Methylpropanoyl-CoA + Enzyme N6-(dihydrolipoyl)lysine <=> CoA + [Dihydrolipoyllysine-residue (2-methylpropanoyl)transferase] S-(2-methylpropanoyl)dihydrolipoyllysine (R02662, EC 2.3.1.168). Catalysed by 2-oxoisovalerate dehydrogenase E2 component (dihydrolipoyl transacylase): L1857_22630, L1857_03080.
  Links Enzyme N6-(dihydrolipoyl)lysine + (S)-2-Methylbutanoyl-CoA and [Dihydrolipoyllysine-residue (2-methylpropanoyl)transferase] S-(2-methylbutanoyl)dihydrolipoyllysine. (S)-2-Methylbutanoyl-CoA + Enzyme N6-(dihydrolipoyl)lysine <=> CoA + [Dihydrolipoyllysine-residue (2-methylpropanoyl)transferase] S-(2-methylbutanoyl)dihydrolipoyllysine (R03174, EC 2.3.1.168). Catalysed by 2-oxoisovalerate dehydrogenase E2 component (dihydrolipoyl transacylase): L1857_22630, L1857_03080.
  Links Enzyme N6-(dihydrolipoyl)lysine + 3-Methylbutanoyl-CoA and [Dihydrolipoyllysine-residue (2-methylpropanoyl)transferase] S-(3-methylbutanoyl)dihydrolipoyllysine. 3-Methylbutanoyl-CoA + Enzyme N6-(dihydrolipoyl)lysine <=> CoA + [Dihydrolipoyllysine-residue (2-methylpropanoyl)transferase] S-(3-methylbutanoyl)dihydrolipoyllysine (R04097, EC 2.3.1.168). Catalysed by 2-oxoisovalerate dehydrogenase E2 component (dihydrolipoyl transacylase): L1857_22630, L1857_03080.
  2-Oxoglutarate + Thiamin diphosphate => 3-Carboxy-1-hydroxypropyl-ThPP. 2-Oxoglutarate + Thiamin diphosphate <=> 3-Carboxy-1-hydroxypropyl-ThPP + CO2 (R00621, EC 1.2.4.2). Catalysed by multifunctional 2-oxoglutarate metabolism enzyme: L1857_31725.
  3-Carboxy-1-hydroxypropyl-ThPP + Enzyme N6-(lipoyl)lysine <=> [Dihydrolipoyllysine-residue succinyltransferase] S-succinyldihydrolipoyllysine + Thiamin diphosphate (R03316, EC 1.2.4.2). Catalysed by multifunctional 2-oxoglutarate metabolism enzyme: L1857_31725.
  Links Thiamin diphosphate + 3-Methyl-2-oxobutanoic acid and 2-Methyl-1-hydroxypropyl-ThPP. 3-Methyl-2-oxobutanoic acid + Thiamin diphosphate <=> 2-Methyl-1-hydroxypropyl-ThPP + CO2 (R07599, EC 1.2.4.4). Catalysed by 2-oxoisovalerate dehydrogenase E1 component subunit alpha: L1857_18185, L1857_22620, pdhA (L1857_03090); 2-oxoisovalerate dehydrogenase E1 component subunit beta: L1857_18190, L1857_22625, L1857_03085.
  Links 2-Methyl-1-hydroxypropyl-ThPP + Enzyme N6-(lipoyl)lysine and Thiamin diphosphate + [Dihydrolipoyllysine-residue (2-methylpropanoyl)transferase] S-(2-methylpropanoyl)dihydrolipoyllysine. 2-Methyl-1-hydroxypropyl-ThPP + Enzyme N6-(lipoyl)lysine <=> [Dihydrolipoyllysine-residue (2-methylpropanoyl)transferase] S-(2-methylpropanoyl)dihydrolipoyllysine + Thiamin diphosphate (R07600, EC 1.2.4.4). Catalysed by 2-oxoisovalerate dehydrogenase E1 component subunit alpha: L1857_18185, L1857_22620, pdhA; 2-oxoisovalerate dehydrogenase E1 component subunit beta: L1857_18190, L1857_22625, L1857_03085.
  Links Thiamin diphosphate + 4-Methyl-2-oxopentanoate and 3-Methyl-1-hydroxybutyl-ThPP. 4-Methyl-2-oxopentanoate + Thiamin diphosphate <=> 3-Methyl-1-hydroxybutyl-ThPP + CO2 (R07601, EC 1.2.4.4). Catalysed by 2-oxoisovalerate dehydrogenase E1 component subunit alpha: L1857_18185, L1857_22620, pdhA; 2-oxoisovalerate dehydrogenase E1 component subunit beta: L1857_18190, L1857_22625, L1857_03085.
  Links 3-Methyl-1-hydroxybutyl-ThPP + Enzyme N6-(lipoyl)lysine and Thiamin diphosphate + [Dihydrolipoyllysine-residue (2-methylpropanoyl)transferase] S-(3-methylbutanoyl)dihydrolipoyllysine. 3-Methyl-1-hydroxybutyl-ThPP + Enzyme N6-(lipoyl)lysine <=> [Dihydrolipoyllysine-residue (2-methylpropanoyl)transferase] S-(3-methylbutanoyl)dihydrolipoyllysine + Thiamin diphosphate (R07602, EC 1.2.4.4). Catalysed by 2-oxoisovalerate dehydrogenase E1 component subunit alpha: L1857_18185, L1857_22620, pdhA; 2-oxoisovalerate dehydrogenase E1 component subunit beta: L1857_18190, L1857_22625, L1857_03085.
  Links Thiamin diphosphate + (S)-3-Methyl-2-oxopentanoic acid and 2-Methyl-1-hydroxybutyl-ThPP. (S)-3-Methyl-2-oxopentanoic acid + Thiamin diphosphate <=> 2-Methyl-1-hydroxybutyl-ThPP + CO2 (R07603, EC 1.2.4.4). Catalysed by 2-oxoisovalerate dehydrogenase E1 component subunit alpha: L1857_18185, L1857_22620, pdhA; 2-oxoisovalerate dehydrogenase E1 component subunit beta: L1857_18190, L1857_22625, L1857_03085.
  Links 2-Methyl-1-hydroxybutyl-ThPP + Enzyme N6-(lipoyl)lysine and Thiamin diphosphate + [Dihydrolipoyllysine-residue (2-methylpropanoyl)transferase] S-(2-methylbutanoyl)dihydrolipoyllysine. 2-Methyl-1-hydroxybutyl-ThPP + Enzyme N6-(lipoyl)lysine <=> [Dihydrolipoyllysine-residue (2-methylpropanoyl)transferase] S-(2-methylbutanoyl)dihydrolipoyllysine + Thiamin diphosphate (R07604, EC 1.2.4.4). Catalysed by 2-oxoisovalerate dehydrogenase E1 component subunit alpha: L1857_18185, L1857_22620, pdhA; 2-oxoisovalerate dehydrogenase E1 component subunit beta: L1857_18190, L1857_22625, L1857_03085.
  [Dihydrolipoyllysine-residue succinyltransferase] S-succinyldihydrolipoyllysine => Succinyl-CoA + Enzyme N6-(dihydrolipoyl)lysine. Succinyl-CoA + Enzyme N6-(dihydrolipoyl)lysine <=> CoA + [Dihydrolipoyllysine-residue succinyltransferase] S-succinyldihydrolipoyllysine (R02570, EC 2.3.1.61). Catalysed by multifunctional 2-oxoglutarate metabolism enzyme: L1857_31725.

Compounds on the reference map, across all species
CO2; Ammonia; Pyruvate; Acetyl-CoA; 2-Oxoglutarate; Glycine; Thiamin diphosphate; Succinyl-CoA; Tetrahydrofolate; 3-Methyl-2-oxobutanoic acid; 5,10-Methylenetetrahydrofolate; 4-Methyl-2-oxopentanoate; 2-Oxoadipate; Glutaryl-CoA; 2-Methylpropanoyl-CoA; (S)-3-Methyl-2-oxopentanoic acid; [Protein]-S8-aminomethyldihydrolipoyllysine; Octanoyl-CoA; Lipoylprotein; Dihydrolipoate; 3-Methylbutanoyl-CoA; Dihydrolipoylprotein; 2-(alpha-Hydroxyethyl)thiamine diphosphate; 3-Carboxy-1-hydroxypropyl-ThPP; Octanoyl-[acp]; [Dihydrolipoyllysine-residue succinyltransferase] S-glutaryldihydrolipoyllysine; Octanoic acid; Enzyme N6-(lipoyl)lysine; Enzyme N6-(dihydrolipoyl)lysine; 3-Methyl-1-hydroxybutyl-ThPP; [Dihydrolipoyllysine-residue (2-methylpropanoyl)transferase] S-(3-methylbutanoyl)dihydrolipoyllysine; 2-Methyl-1-hydroxypropyl-ThPP; [Dihydrolipoyllysine-residue (2-methylpropanoyl)transferase] S-(2-methylpropanoyl)dihydrolipoyllysine; 2-Methyl-1-hydroxybutyl-ThPP; [Dihydrolipoyllysine-residue (2-methylpropanoyl)transferase] S-(2-methylbutanoyl)dihydrolipoyllysine; (S)-2-Methylbutanoyl-CoA; Lipoyl-AMP; (R)-Lipoate; [Dihydrolipoyllysine-residue succinyltransferase] S-succinyldihydrolipoyllysine; [Dihydrolipoyllysine-residue acetyltransferase] S-acetyldihydrolipoyllysine; [Glycine cleavage system H]-N6-octanoyl-L-lysine; [Lipoyl-carrier protein E2]-N6-octanoyl-L-lysine; Dihydrolipoyl-AMP; 4-Carboxy-1-hydroxybutyryl-ThPP

Modules complete in this genome
  Glycine cleavage system (M00621)
  Pyruvate oxidation, pyruvate => acetyl-CoA (M00307)
  Lipoic acid biosynthesis, plants and bacteria, octanoyl-ACP => dihydrolipoyl-E2/H (M00881)

Related pathways
  Citrate cycle (TCA cycle); Fatty acid biosynthesis; Glycine, serine and threonine metabolism; Valine, leucine and isoleucine degradation; Lysine degradation; Pyruvate metabolism
